Organism: Solanum lycopersicum
Source: MapMan bin assignment (PLAZA 5.0)

Enzyme MurA (2):
Solyc07g062547.1 Solyc07g062543.1

Enzyme MurB (2):
Solyc02g063190.2, Solyc02g063180.4

MapMan bin: Cell cycle organisation > organelle division > plastid division > peptidoglycan system > UDP-N-acetylmuramic acid formation
Identifier: 13.6.1.8.1
Parent bin: Cell cycle organisation > organelle division > plastid division > peptidoglycan system
Child terms with annotated genes: Cell cycle organisation > organelle division > plastid division > peptidoglycan system > UDP-N-acetylmuramic acid formation > enzyme MurA (2); Cell cycle organisation > organelle division > plastid division > peptidoglycan system > UDP-N-acetylmuramic acid formation > enzyme MurB (2)
